A KEGG organism pathway
Organism: Niveispirillum cyanobacteriorum (Prokaryotes > Bacteria > Alphaproteobacteria > Niveispirillum)
Genes are placed on KEGG's reference pathway by orthology. The organism may not use every step.

Reactions:
2-Chloroethanol => Chloroacetaldehyde. 2-Chloroethanol + 2 Ferricytochrome c <=> Chloroacetaldehyde + 2 Ferrocytochrome c + 2 H+ (R05285, EC 1.1.2.8). Catalysed by alcohol dehydrogenase (cytochrome c): C0V82_05445, C0V82_05455.
Chloroacetaldehyde => Chloroacetic acid. Chloroacetaldehyde + NAD+ + H2O <=> Chloroacetic acid + NADH + H+ (R05286, EC 1.2.1.3). Catalysed by aldehyde dehydrogenase (NAD+): C0V82_19360, C0V82_19835.
Chloroacetic acid => Glycolate. Chloroacetic acid + H2O <=> Glycolate + Hydrochloric acid (R05287, EC 3.8.1.2). Catalysed by 2-haloacid dehalogenase: C0V82_19315.
trans-3-Chloro-2-propene-1-ol => trans-3-Chloroallyl aldehyde. trans-3-Chloro-2-propene-1-ol + NAD+ <=> trans-3-Chloroallyl aldehyde + NADH + H+ (R05233, EC 1.1.1.1). Catalysed by S-(hydroxymethyl)glutathione dehydrogenase / alcohol dehydrogenase: C0V82_23695.
trans-3-Chloroallyl aldehyde => trans-3-Chloroacrylic acid. trans-3-Chloroallyl aldehyde + H2O <=> trans-3-Chloroacrylic acid + 2 H+ (R05237, EC 1.2.1.3). Catalysed by aldehyde dehydrogenase (NAD+): C0V82_19360, C0V82_19835.
cis-3-Chloro-2-propene-1-ol => cis-3-Chloroallyl aldehyde. cis-3-Chloro-2-propene-1-ol + NAD+ <=> cis-3-Chloroallyl aldehyde + NADH + H+ (R05234, EC 1.1.1.1). Catalysed by S-(hydroxymethyl)glutathione dehydrogenase / alcohol dehydrogenase: C0V82_23695.
cis-3-Chloroallyl aldehyde => cis-3-Chloroacrylic acid. cis-3-Chloroallyl aldehyde + H2O <=> cis-3-Chloroacrylic acid + 2 H+ (R05238, EC 1.2.1.3). Catalysed by aldehyde dehydrogenase (NAD+): C0V82_19360, C0V82_19835.

This pathway is Chloroalkane and chloroalkene degradation - Niveispirillum cyanobacteriorum.
KEGG pathway ncb00625
Class: Metabolism > Xenobiotics biodegradation and metabolism
